MapMan bin: Cellular respiration > glycolysis > cytosolic glycolysis > glyceraldehyde 3-phosphate dehydrogenase activities
Species: Medicago truncatula
Database: MapMan bin assignment (PLAZA 5.0)
Identifier: 2.1.1.4
Parent bin: Cellular respiration > glycolysis > cytosolic glycolysis
Child terms with annotated genes: Cellular respiration > glycolysis > cytosolic glycolysis > glyceraldehyde 3-phosphate dehydrogenase activities > NAD-dependent glyceraldehyde 3-phosphate dehydrogenase (3); Cellular respiration > glycolysis > cytosolic glycolysis > glyceraldehyde 3-phosphate dehydrogenase activities > NADP-dependent glyceraldehyde 3-phosphate dehydrogenase (2)

Cellular respiration > glycolysis > cytosolic glycolysis > glyceraldehyde 3-phosphate dehydrogenase activities > NAD-dependent glyceraldehyde 3-phosphate dehydrogenase (3):
Medtr3g085850, Medtr4g103920, Medtr6g022630

Cellular respiration > glycolysis > cytosolic glycolysis > glyceraldehyde 3-phosphate dehydrogenase activities > NADP-dependent glyceraldehyde 3-phosphate dehydrogenase (2):
Medtr4g131180, Medtr1g014320
